MapMan bin: Photosynthesis > photophosphorylation > photosystem I > assembly and maintenance > assembly factor (PSA3)
Species: Sorghum bicolor
Database: MapMan bin assignment (PLAZA 5.0)
Identifier: 1.1.4.3.8
Parent bin: Photosynthesis > photophosphorylation > photosystem I > assembly and maintenance

Genes assigned to this bin (1):
- LOC8085957 (uncharacterized LOC8085957)
